L-valine degradation in Anopheles sinensis

Class: Amino-acid degradation. Proteins placed by automatic annotation (unreviewed entries).

Member: 3-hydroxyisobutyrate dehydrogenase (EC 1.1.1.31). Genes: ASIC018835 (A0A084WKP1)
  3-hydroxy-2-methylpropanoate + NAD(+) = 2-methyl-3-oxopropanoate + NADH + H(+) [RHEA:17681]
Member: 3-hydroxyisobutyryl-CoA hydrolase (EC 3.1.2.4). Genes: ASIC002575 (A0A084VCI1)
  3-hydroxy-2-methylpropanoyl-CoA + H2O = 3-hydroxy-2-methylpropanoate + CoA + H(+) [RHEA:20888]
